Purine biosynthesis in Candidatus Tokpelaia hoelldoblerii

Genome GCA_002005325.1 (Alphaproteobacteria); 16 of 20 orthologous groups present.

- PurF, Glutamine phosphoribosylpyrophosphate amidotransferase (COG0034; EC 2.4.2.14): BHV28_04940 (AQS41205.1, 492 aa)
  5-phospho-beta-D-ribosylamine + L-glutamate + diphosphate = 5-phospho-alpha-D-ribose 1-diphosphate + L-glutamine + H2O
- PurD, Phosphoribosylamine-glycine ligase (COG0151; EC 6.3.4.13): BHV28_16180 (AQS42296.1, 426 aa)
  5-phospho-beta-D-ribosylamine + glycine + ATP = N(1)-(5-phospho-beta-D-ribosyl)glycinamide + ADP + phosphate + H(+)
- PurN, Folate-dependent phosphoribosylglycinamide formyltransferase (COG0299; EC 2.1.2.2): BHV28_10550 (AQS41745.1, 204 aa)
  N(1)-(5-phospho-beta-D-ribosyl)glycinamide + (6R)-10-formyltetrahydrofolate = N(2)-formyl-N(1)-(5-phospho-beta-D-ribosyl)glycinamide + (6S)-5,6,7,8-tetrahydrofolate + H(+)
- PurL1, Phosphoribosylformylglycinamidine (FGAM) synthase, synthetase domain (COG0046; EC 6.3.5.3): BHV28_10010 (AQS41695.1, 734 aa)
  N(2)-formyl-N(1)-(5-phospho-beta-D-ribosyl)glycinamide + L-glutamine + ATP + H2O = 2-formamido-N(1)-(5-O-phospho-beta-D-ribosyl)acetamidine + L-glutamate + ADP + phosphate + H(+)
- PurL2, Phosphoribosylformylglycinamidine (FGAM) synthase, glutamine amidotransferase domain (COG0047; EC 6.3.5.3): BHV28_09990 (AQS41693.1, 222 aa)
  N(2)-formyl-N(1)-(5-phospho-beta-D-ribosyl)glycinamide + L-glutamine + ATP + H2O = 2-formamido-N(1)-(5-O-phospho-beta-D-ribosyl)acetamidine + L-glutamate + ADP + phosphate + H(+)
- PurS, Phosphoribosylformylglycinamidine (FGAM) synthase, PurS subunit (COG1828; EC 6.3.5.3): BHV28_09980 (AQS41692.1, 80 aa)
  N(2)-formyl-N(1)-(5-phospho-beta-D-ribosyl)glycinamide + L-glutamine + ATP + H2O = 2-formamido-N(1)-(5-O-phospho-beta-D-ribosyl)acetamidine + L-glutamate + ADP + phosphate + H(+)
- PurM, Phosphoribosylaminoimidazole (AIR) synthetase (COG0150; EC 6.3.3.1): BHV28_10540 (AQS41744.1, 374 aa)
  2-formamido-N(1)-(5-O-phospho-beta-D-ribosyl)acetamidine + ATP = 5-amino-1-(5-phospho-beta-D-ribosyl)imidazole + ADP + phosphate + H(+)
- PurK, Phosphoribosylaminoimidazole carboxylase (NCAIR synthetase) (COG0026; EC 6.3.4.18): BHV28_16470 (AQS42325.1, 357 aa)
  5-amino-1-(5-phospho-beta-D-ribosyl)imidazole + hydrogencarbonate + ATP = 5-carboxyamino-1-(5-phospho-D-ribosyl)imidazole + ADP + phosphate + 2 H(+)
- PurE, Phosphoribosylcarboxyaminoimidazole (NCAIR) mutase (COG0041; EC 5.4.99.18): BHV28_16460 (AQS42324.1, 165 aa)
  5-carboxyamino-1-(5-phospho-D-ribosyl)imidazole + H(+) = 5-amino-1-(5-phospho-D-ribosyl)imidazole-4-carboxylate
- PurC, Phosphoribosylaminoimidazole-succinocarboxamide (SAICAR) synthase (COG0152; EC 6.3.2.6): BHV28_09970 (AQS41691.1, 254 aa)
  5-amino-1-(5-phospho-D-ribosyl)imidazole-4-carboxylate + L-aspartate + ATP = (2S)-2-[5-amino-1-(5-phospho-beta-D-ribosyl)imidazole-4-carboxamido]succinate + ADP + phosphate + 2 H(+)
- PurB, Adenylosuccinate lyase (COG0015; EC 4.3.2.2): BHV28_10780 (AQS41767.1, 434 aa)
  (1) N(6)-(1,2-dicarboxyethyl)-AMP = fumarate + AMP. (2) (2S)-2-[5-amino-1-(5-phospho-beta-D-ribosyl)imidazole-4-carboxamido]succinate = 5-amino-1-(5-phospho-beta-D-ribosyl)imidazole-4-carboxamide + fumarate
- PurH, Phosphoribosylaminoimidazolecarboxamide formyltransferase (AICAR transformylase) (COG0138; EC 2.1.2.3): BHV28_16550 (AQS42333.1, 538 aa)
  (6R)-10-formyltetrahydrofolate + 5-amino-1-(5-phospho-beta-D-ribosyl)imidazole-4-carboxamide = 5-formamido-1-(5-phospho-D-ribosyl)imidazole-4-carboxamide + (6S)-5,6,7,8-tetrahydrofolate
- PurA, Adenylosuccinate synthase (COG0104; EC 6.3.4.4): BHV28_02920 (AQS41014.1, 430 aa)
  IMP + L-aspartate + GTP = N(6)-(1,2-dicarboxyethyl)-AMP + GDP + phosphate + 2 H(+)
- GuaB, IMP dehydrogenase/GMP reductase (COG0516; EC 1.1.1.205): BHV28_11870 (AQS41873.1, 499 aa)
  IMP + NAD(+) + H2O = XMP + NADH + H(+)
- GuaA1, GMP synthase, glutamine amidotransferase domain (COG0518; EC 6.3.5.2): BHV28_13910 (AQS42074.1, 518 aa)
  XMP + L-glutamine + ATP + H2O = GMP + L-glutamate + AMP + diphosphate + 2 H(+)
- GuaA2, GMP synthase, PP-ATPase domain/subunit (COG0519; EC 6.3.5.2): BHV28_13910 (AQS42074.1, 518 aa)
  XMP + L-glutamine + ATP + H2O = GMP + L-glutamate + AMP + diphosphate + 2 H(+)
Not found in this genome: PurT (COG0027), PurU (COG0788), PurP (COG1759), PurO (COG3363)
